L-phenylalanine degradation in Mycolicibacterium brisbanense

Class: Amino-acid degradation. Proteins placed by automatic annotation (unreviewed entries).

Other members. Genes: RMCB_0453 (A0A117I437)
